Organism: Rattus norvegicus

Inferred computationally, by protein orthology, from the curated human pathway; names of forms and residue numbers follow that pathway's proteins.

Steps, following the curated links (steps without a link are placed after those that make their inputs):

Step 1: POMGNT1 transfers GlcNAc from UDP-GlcNAc to Man-O-Ser-DAG1
2 UDP-GlcNAc + Core M3-DAG1 → 2 H+ + 2 UDP + Core M1,3-DAG1
Compartment: Golgi lumen
Catalysed by: POMGNT1:Mn2+ [Golgi membrane], acetylglucosaminyltransferase activity (EC 2.4.1)
Where:
  UDP-GlcNAc = UDP-N-acetyl-alpha-D-glucosamine(2-)
  Core M3-DAG1: with O-mannosyl-L-threonine at 367, O-mannosyl-L-threonine at 423, O-mannosyl-L-threonine at 481
  Core M1,3-DAG1: with O-mannosyl-L-threonine at 423, O-mannosyl-L-threonine at 367, O-mannosyl-L-threonine at 481
  POMGNT1:Mn2+ = complex of Mn2+, Pomgnt1
References, PMID: 11709191
Follows, from another pathway: Glycosylated alpha-DAG1 localizes to Golgi
Followed by: step 2

Step 2: MGAT5B transfers GlcNAc from UDP-GlcNAc to GlcNAc-Man-DAG1
UDP-GlcNAc + Core M1,3-DAG1 → H+ + Core M1,2,3-DAG1 + UDP
Compartment: Golgi lumen
Catalysed by: MGAT5B:Mn2+ [Golgi membrane], alpha-1,6-mannosylglycoprotein 6-beta-N-acetylglucosaminyltransferase activity (EC 2.4.1.155)
Where:
  Core M1,2,3-DAG1: with O-mannosyl-L-threonine at 423, O-mannosyl-L-threonine at 481, O-mannosyl-L-threonine at 367
  MGAT5B:Mn2+ = complex of Mn2+, MGAT5B
References, PMID: 12941944
Leads on, in another pathway, to: FKTN transfers RboP to GalNAc-GlcNAc-ManP-DAG1

Step 3: POMT1:POMT2 transfers Man from Dol-P-Man to DAG1(30-653)
3 DOLP-Man [lumenal side of endoplasmic reticulum membrane] + DAG1(30-653) [endoplasmic reticulum lumen] → 3 H+ [endoplasmic reticulum lumen] + 3 DOLP [lumenal side of endoplasmic reticulum membrane] + Man-DAG1 [endoplasmic reticulum lumen]
Catalysed by: POMT1:POMT2 [endoplasmic reticulum membrane], dolichyl-phosphate-mannose-protein mannosyltransferase activity (EC 2.4.1.109)
Where:
  DOLP-Man = dolichyl beta-D-mannosyl phosphate(1-)
  DOLP = dolichyl phosphate(2-)
  Man-DAG1: with O-mannosyl-L-threonine at 367, O-mannosyl-L-threonine at 423, O-mannosyl-L-threonine at 481
  POMT1:POMT2 = complex of POMT2, POMT1
References, PMID: 12369018, 14699049, 23329833, 15792865, 22172424, 16575835
Follows, from another pathway: Autoproteolysis of DAG1 to alpha and beta chains
Leads on, in another pathway, to: FKTN transfers RboP to GalNAc-GlcNAc-ManP-DAG1; POMGNT2 transfers GlcNAc to Man-DAG1

Genes (5): Dag1, Mgat5b, Pomgnt1, Pomt1, Pomt2

These steps make up the pathway: DAG1 core M2 glycosylations
Reactome R-RNO-8932504; GO: protein O-linked glycosylation (GO:0006493)

Parent pathway: DAG1 glycosylations

References, PMID: 24786756, 30643095